# DNA damage response > homologous recombination repair (HR) > Smc5-Smc6 complex > NSE1-NSE3-NSE4 subcomplex > ubiquitin ligase component NSE1

Organism: Triticum turgidum
Source: MapMan bin assignment (PLAZA 5.0)

Genes assigned to this bin (2):
- TRITD5Av1G107120
- TRITD5Bv1G089220

Identifier: 14.3.6.2.2
Parent bin: DNA damage response > homologous recombination repair (HR) > Smc5-Smc6 complex > NSE1-NSE3-NSE4 subcomplex
